# Phenazine biosynthesis - Paracoccus marcusii
KEGG pathway pmau00405
Organism: Paracoccus marcusii (Prokaryotes > Bacteria > Alphaproteobacteria > Paracoccus)
Genes are placed on KEGG's reference pathway by orthology. The organism may not use every step.
Class: Metabolism > Biosynthesis of other secondary metabolites

Reactions
* (5S,6S)-6-Amino-5-hydroxycyclohexa-1,3-diene-1-carboxylate <=> (1R,6S)-6-Amino-5-oxocyclohex-2-ene-1-carboxylate (R09707, EC 5.3.3.17). Catalysed by trans-2,3-dihydro-3-hydroxyanthranilate isomerase: phzF (CP157_00864).
* Chorismate => Anthranilate. Chorismate + L-Glutamine <=> Anthranilate + Pyruvate + L-Glutamate (R00986, EC 4.1.3.27). Catalysed by anthranilate synthase component I: trpE (CP157_01746); anthranilate synthase component II: trpG (CP157_01750).
